Organism: Avicennia marina
Source: MapMan bin assignment (PLAZA 5.0)

Decarboxylase (3):
MSTRG.23198, MSTRG.2637, MSTRG.3680

MapMan bin: Amino acid metabolism > biosynthesis > glutamate family > glutamate-derived amino acids > gamma-aminobutyrate (GABA)
Identifier: 4.1.1.1.3
Parent bin: Amino acid metabolism > biosynthesis > glutamate family > glutamate-derived amino acids
Child terms with annotated genes: Amino acid metabolism > biosynthesis > glutamate family > glutamate-derived amino acids > gamma-aminobutyrate (GABA) > glutamate decarboxylase (3)
